Organism: Kockovaella imperatae. Proteins placed by automatic annotation (unreviewed entries).

Sub-pathway: N-acetyl-alpha-D-glucosamine 1-phosphate from alpha-D-glucosamine 6-phosphate (route I)
Step 1 of 2: glucosamine-phosphate N-acetyltransferase (EC 2.3.1.4). Genes: BD324DRAFT_618200 (A0A1Y1ULS4)
  D-glucosamine 6-phosphate + acetyl-CoA = N-acetyl-D-glucosamine 6-phosphate + CoA + H(+) [RHEA:10292]
Step 2 of 2: phosphoacetylglucosamine mutase (EC 5.4.2.3). Genes: BD324DRAFT_578405 (A0A1Y1UIT6)
  N-acetyl-alpha-D-glucosamine 1-phosphate = N-acetyl-D-glucosamine 6-phosphate [RHEA:23804]

Sub-pathway: alpha-D-glucosamine 6-phosphate from D-fructose 6-phosphate
Step 1 of 1: glutamine--fructose-6-phosphate transaminase (isomerizing) (EC 2.6.1.16). Genes: BD324DRAFT_648675 (A0A1Y1URF7)
  D-fructose 6-phosphate + L-glutamine = D-glucosamine 6-phosphate + L-glutamate [RHEA:13237]

Not placed at a step:
Other members. Genes: BD324DRAFT_653314 (A0A1Y1U934)

Pathway: UDP-N-acetyl-alpha-D-glucosamine biosynthesis (nucleotide-sugar biosynthesis) in Kockovaella imperatae.
